panAsp_v2_187_50_1385 (panAsp-GEM): Folate biosynthesis
Organism: Aspergillus oryzae
28 reactions and 25 genes.

reaction | equation | compartment | EC | gene rule | PMID
5-formyltetrahydrofolate cyclo-ligase | ATP + 10-formyltetrahydrofolate => ADP + 5-methyltetrahydrofolate + phosphate | cytoplasm | 6.3.3.2 | AO090005000463 | -
GTP cyclohydrolase I | GTP => 7,8-dihydroneopterin 3'-triphosphate + formate | cytoplasm | 3.5.4.16 | AO090001000235 or AO090102000518;AO090102000520;AO090102000517 | -
Alkaline phosphatase | 7,8-dihydroneopterin 3'-triphosphate => 7,8-dihydroneopterin + 3 phosphate | cytoplasm | 3.1.3.1 | AO090120000280;AO090120000282;AO090120000281 or AO090005000279;AO090005000278 or AO090012000725 or AO090023000621 | -
Dihydroneopterin aldolase | 7,8-dihydroneopterin => 2-amino-6-(hydroxymethyl)-7,8-dihydropteridin-4-ol + glycoaldehyde | cytoplasm | 4.1.2.25 | AO090011000651 | -
Dihydroneopterin aldolase | 2-amino-6-(hydroxymethyl)-7,8-dihydropteridin-4-ol + ATP => (2-amino-4-hydroxy-7,8-dihydropteridin-6-yl)methyl trihydrogen diphosphate + AMP | cytoplasm | 2.7.6.3 | AO090011000651 | -
Dihydroneopterin aldolase | (2-amino-4-hydroxy-7,8-dihydropteridin-6-yl)methyl trihydrogen diphosphate + 4-aminobenzoate => dihydropteroate + diphosphate | cytoplasm | 2.5.1.15 | AO090011000651 | -
Folylpolyglutamate synthetase | ATP + dihydropteroate + L-glutamate => ADP + dihydrofolate + phosphate | cytoplasm | 6.3.2.12 | AO090023000912 | -
Dihydrofolate reductase | dihydrofolate + NADPH => tetrahydrofolate + NADP(+) | cytoplasm | 1.5.1.3 | AO090020000337 | -
6-Lactoyl-5,6,7,8-tetrahydropterin:NADP+ 2'-oxidoreductase | NADP(+) + 6-Lactoyl-5,6,7,8-tetrahydropterin <=> hydrogen + NADPH + 6-Pyruvoyltetrahydropterin | cytoplasm | 1.1.1.21, 1.1.1.184, 1.1.1.220 | cluster_7161 | -
tetrahydrobiopterin:NADP+ oxidoreductase [6-(1'-Hydroxy-2'-oxopropyl)-tetrahydropterin-forming] | NADP(+) + Tetrahydrobiopterin <=> hydrogen + NADPH + 6-(1'-Hydroxy-2'-oxopropyl)-tetrahydropterin | cytoplasm | 1.1.1.21 | cluster_7161 | -
Folylpolyglutamate synthetase | ATP + L-glutamate + tetrahydrofolate <=> ADP + phosphate + tetrahydrofolyl-(Glu)n | cytoplasm | 6.3.2.17 | AO090023000912 or AO090023000764;AO090023000763 or AO090009000308 | -
Glycine hydroxymethyltransferase | L-serine + tetrahydrofolate <=> glycine + 5,10-methylenetetrahydrofolate | cytoplasm | 2.1.2.1 | AO090011000913;AO090011000915;AO090005001302;AO090011000914 | -
Methylenetetrahydrofolate dehydrogenase (NAD) | 5,10-methylenetetrahydrofolate + NAD(+) => 5,10-methenyltetrahydrofolate + NADH | cytoplasm | 1.5.1.15 | AO090005000616 or AO090009000139 | -
Tetrahydrofolate:L-glutamate gamma-ligase (ADP-forming) | ATP + L-glutamate + tetrahydrofolate <=> ADP + phosphate + THF-L-glutamate | cytoplasm | 6.3.2.17 | cluster_9308 | -
7,8-dihydropteroate:L-glutamate ligase (ADP-forming) | ATP + dihydropteroate + L-glutamate <=> ADP + dihydrofolate + phosphate | cytoplasm | 6.3.2.12, 6.3.2.17 | cluster_9308 | -
Dihydroneopterin aldolase | 2-amino-6-(hydroxymethyl)-7,8-dihydropteridin-4-ol + 4-aminobenzoate => dihydropteroate | cytoplasm | 2.5.1.15 | AO090011000651 | -
Dihydrofolate reductase | dihydrofolate + NADPH => NADP(+) + tetrahydrofolate | mitochondrion | 1.5.1.3 | AO090011000807;AO090011000808 | -
Methylenetetrahydrofolate dehydrogenase (NADP) | 5,10-methylenetetrahydrofolate + NADP(+) => 5,10-methenyltetrahydrofolate + NADPH | mitochondrion | 1.5.1.5 | AO090005001405;AO090005001404;AO090005001403 | -
Methylenetetrahydrofolate dehydrogenase (NADP) | ATP + formate + tetrahydrofolate => ADP + 10-formyltetrahydrofolate + phosphate | mitochondrion | 6.3.4.3 | AO090005001405;AO090005001404;AO090005001403 | -
Methylenetetrahydrofolate dehydrogenase (NADP) | 10-formyltetrahydrofolate => H2O + 5,10-methenyltetrahydrofolate | mitochondrion | 3.5.4.9 | AO090005001405;AO090005001404;AO090005001403 | -
5-formyltetrahydrofolate cyclo-ligase | ATP + 10-formyltetrahydrofolate => ADP + 5-methyltetrahydrofolate + phosphate | mitochondrion | 6.3.3.2 | AO090005000463 | -
Methionyl-tRNA formyltransferase | 10-formyltetrahydrofolate + H2O + L-methionyl-tRNA(Met) => N-formylmethionyl-tRNA(fMet) + tetrahydrofolate | mitochondrion | 2.1.2.9 | AO090003000793 or AO090003000076;AO090003000075;AO090003000074 | -
Glycine hydroxymethyltransferase | L-serine + tetrahydrofolate <=> glycine + 5,10-methylenetetrahydrofolate | mitochondrion | 2.1.2.1 | AO090011000913;AO090011000915;AO090005001302;AO090011000914 | -
Methylenetetrahydrofolate reductase | 5,10-methylenetetrahydrofolate + NADPH => 5-methyltetrahydrofolate + NADP(+) | mitochondrion | 1.5.1.20 | AO090102000557 or AO090026000520 | -
Para-aminobenzoate synthase | chorismate + L-glutamine => 4-amino-4-deoxychorismate + L-glutamate | cytoplasm | 6.3.5.8 | AO090701000057 | -
tetrahydropteroyl-gamma-polyglutamate:L-glutamate gamma-ligase (ADP-forming) | ATP + L-glutamate + C03541(n) <=> ADP + phosphate + C03541(n+1) | cytoplasm | 6.3.2.17 | cluster_9308 | -
Aminodeoxychorismate lyase | 4-amino-4-deoxychorismate => 4-aminobenzoate + pyruvate | cytoplasm | 4.1.3.38 | - | -
Formyltetrahydrofolate deformylase | 10-formyltetrahydrofolate + H2O => formate + tetrahydrofolate | cytoplasm | 3.5.1.10 | AO090023000412 | -

Genes: AO090005000616, AO090009000139, AO090005001405;AO090005001404;AO090005001403, AO090102000557, AO090026000520, AO090005000463, AO090023000912, AO090023000764;AO090023000763, AO090009000308, AO090001000235, AO090102000518;AO090102000520;AO090102000517, AO090120000280;AO090120000282;AO090120000281, AO090005000279;AO090005000278, AO090012000725, AO090023000621, AO090011000651, AO090011000807;AO090011000808, AO090020000337, AO090701000057, AO090023000412, AO090003000793, AO090003000076;AO090003000075;AO090003000074, AO090011000913;AO090011000915;AO090005001302;AO090011000914, cluster_9308, cluster_7161